FMN biosynthesis in Bdellovibrio bacteriovorus HD100

Class: Cofactor biosynthesis. Proteins placed by automatic annotation (unreviewed entries).

Sub-pathway: FMN from riboflavin (ATP route)
Step 1 of 1: riboflavin kinase (EC 2.7.1.26); FAD synthase (EC 2.7.7.2). Genes: ribC (Bd1507, Q6MMW6)
  riboflavin + ATP = FMN + ADP + H(+) [RHEA:14357]
  FMN + ATP + H(+) = FAD + diphosphate [RHEA:17237]
